One subsystem of Hypericibacter-adhaerens (paromita98/RECONSTRUCTION-OF-GENOME-SCALE-METABOLIC-MODEL), a genome-scale metabolic model of Hypericibacter adhaerens: 3 reactions and 1 gene.

- S-Adenosyl-L-methionine + Demethylphylloquinone -> H+ + S-Adenosyl-homocysteine + Vitamin K1 in the cytosol. rxn04674 (EC 2.1.1.163), encoded by NZ_CP042582_1_5861516_5860770.
- S-Adenosyl-L-methionine + 2-Demethylmenaquinol 8 -> H+ + S-Adenosyl-homocysteine + Menaquinol 8 in the cytosol. S-adenosylmethione:2-demthylmenaquinole methyltransferase (menaquinone 8) (EC 2.1.1.163), encoded by NZ_CP042582_1_5861516_5860770.
- S-Adenosyl-L-methionine + 2-[(2E,6E,10E,14E,18E)-3,7,11,15,19,23-hexamethyltetracosa-2,6,10,14,18,22-hexaen-1-yl]naphthalene-1,4-diol -> H+ + S-Adenosyl-homocysteine + Menaquinol6 in the cytosol. RXN-9220 (EC 2.1.1.163), encoded by NZ_CP042582_1_5861516_5860770.

Subsystem: menaquinol-10 biosynthesis